CMP-3-deoxy-D-manno-octulosonate biosynthesis in Chlorobium limicola

Class: Nucleotide-sugar biosynthesis. Proteins placed by automatic annotation (unreviewed entries).

Sub-pathway: CMP-3-deoxy-D-manno-octulosonate from 3-deoxy-D-manno-octulosonate and CTP
Step 1 of 1: 3-deoxy-manno-octulosonate cytidylyltransferase (EC 2.7.7.38). Genes: kdsB (ASB62_08985, A0A117MJ63)
  3-deoxy-alpha-D-manno-oct-2-ulosonate + CTP = CMP-3-deoxy-beta-D-manno-octulosonate + diphosphate [RHEA:23448]
